A KEGG organism pathway
Organism: Xylocopilactobacillus apis (Prokaryotes > Bacteria > Bacilli > Xylocopilactobacillus)
Derived from the reference map by orthology, which does not show that the pathway is active here.

Reactions:
* dTDP-glucose => dTDP-4-oxo-6-deoxy-D-glucose. dTDP-glucose <=> dTDP-4-oxo-6-deoxy-D-glucose + H2O (R06513, EC 4.2.1.46). Catalysed by dTDP-glucose 4,6-dehydratase: KIMC2_17820.
* UDP-N-acetyl-alpha-D-glucosamine <=> UDP-N-acetyl-D-mannosamine (R00420, EC 5.1.3.14). Catalysed by UDP-N-acetylglucosamine 2-epimerase (non-hydrolysing): wecB (KIMC2_08910).
* D-Glucose 1-phosphate <=> UDP-glucose. UTP + D-Glucose 1-phosphate <=> Diphosphate + UDP-glucose (R00289, EC 2.7.7.9). Catalysed by UTP--glucose-1-phosphate uridylyltransferase: KIMC2_08990.
* N-Acetyl-alpha-D-glucosamine 1-phosphate => UDP-N-acetyl-alpha-D-glucosamine. UTP + N-Acetyl-alpha-D-glucosamine 1-phosphate <=> Diphosphate + UDP-N-acetyl-alpha-D-glucosamine (R00416, EC 2.7.7.23). Catalysed by bifunctional UDP-N-acetylglucosamine pyrophosphorylase / glucosamine-1-phosphate N-acetyltransferase: glmU (KIMC2_09160).

Name of this pathway: O-Antigen nucleotide sugar biosynthesis - Xylocopilactobacillus apis
KEGG pathway xak00541
Class: Metabolism > Glycan biosynthesis and metabolism
